MapMan bin: Coenzyme metabolism > tetrapyrrol biosynthesis > protoporphyrin IX formation > protoporphyrinogen IX oxidase
Species: Gossypium hirsutum
Database: MapMan bin assignment (PLAZA 5.0)
Identifier: 7.12.4.3
Parent bin: Coenzyme metabolism > tetrapyrrol biosynthesis > protoporphyrin IX formation

Genes assigned to this bin (2):
- Gohir.D11G110200
- Gohir.A11G105300
